Flavonoid biosynthesis in Triticum urartu

Class: Secondary metabolite biosynthesis. Proteins placed by automatic annotation (unreviewed entries).

Other members. Genes: LOC125511297 (W6DGL7)
